# Biosynthesis of various plant secondary metabolites - Faucicola osloensis
KEGG pathway mos00999
Organism: Faucicola osloensis (Prokaryotes > Bacteria > other Gammaproteobacteria > Faucicola)
Genes are placed on KEGG's reference pathway by orthology. The organism may not use every step.
Class: Metabolism > Biosynthesis of other secondary metabolites

## Reactions
L-Methionine => S-Adenosyl-L-methionine. Orthophosphate + Diphosphate + S-Adenosyl-L-methionine <=> ATP + L-Methionine + H2O (R00177, EC 2.5.1.6). Catalysed by S-adenosylmethionine synthetase: AXE82_02400.
3-Dehydroshikimate => 3,5-Dehydroshikimate. 3-Dehydroshikimate + NADP+ <=> 3,5-Dehydroshikimate + NADPH + H+ (R12885, EC 1.1.1.25). Catalysed by shikimate dehydrogenase: AXE82_08610.
